Path2Models BMID000000141089: Nitrogen metabolism
Organism: Pyrobaculum neutrophilum (strain DSM 2338 / JCM 9278 / V24Sta)
11 reactions and 8 genes.
The model assigns no subsystems; reactions are grouped by the KEGG pathway of their KEGG reaction, so a group may be only a fragment of its pathway. Arrows are two-way because the pipeline did not curate directions.

1. L-Glutamate:ammonia ligase (ADP-forming), EC 6.3.1.2
   H(+) + L-glutamine zwitterion + ADP + phosphate <-> NH4(+) + ATP + L-glutamate  (intracellular)
   Genes: TNEU_RS02270 [Tneu_0456]

2. L-Glutamate:NADP+ oxidoreductase (transaminating), EC 1.4.1.13
   H(+) + 2-oxoglutarate + L-glutamine zwitterion + NADPH <-> NADP(+) + 2 L-glutamate  (intracellular)
   Genes: TNEU_RS08740 [Tneu_1728] or TNEU_RS04060 [Tneu_0810] or TNEU_RS06560 [Tneu_1301] or TNEU_RS07115 [Tneu_1411] or TNEU_RS02630 [Tneu_0528]

3. L-glutamate:NAD+ oxidoreductase (transaminating), EC 1.4.1.14
   H(+) + NADH(2-) + 2-oxoglutarate + L-glutamine zwitterion <-> NAD(+) + 2 L-glutamate  (intracellular)
   Genes: TNEU_RS08740 [Tneu_1728] or TNEU_RS04060 [Tneu_0810] or TNEU_RS06560 [Tneu_1301] or TNEU_RS07115 [Tneu_1411] or TNEU_RS02630 [Tneu_0528]

4. L-glutamate:NAD+ oxidoreductase (deaminating), EC 1.4.1.2, 1.4.1.3, 1.4.1.4
   H2O + NAD(+) + L-glutamate <-> H(+) + NADH(2-) + NH4(+) + 2-oxoglutarate  (intracellular)
   Genes: TNEU_RS06560 [Tneu_1301] or TNEU_RS04060 [Tneu_0810] or TNEU_RS07115 [Tneu_1411] or TNEU_RS08740 [Tneu_1728]

5. L-Glutamate:NADP+ oxidoreductase (deaminating), EC 1.4.1.13, 1.4.1.2, 1.4.1.3, 1.4.1.4
   H2O + NADP(+) + L-glutamate <-> H(+) + NH4(+) + 2-oxoglutarate + NADPH  (intracellular)
   Genes: TNEU_RS06560 [Tneu_1301] or TNEU_RS04060 [Tneu_0810] or TNEU_RS07115 [Tneu_1411] or TNEU_RS08740 [Tneu_1728]

6. Carbon-dioxide:ammonia ligase (ADP-forming,carbamate-phosphorylating), EC 6.3.4.16
   3 H(+) + carbamoyl phosphate(2-) + 2 ADP + phosphate <-> CO(2) + NH4(+) + H2O + 2 ATP  (intracellular)
   Genes: TNEU_RS03235 [Tneu_0645]

7. nitrite:NAD+ oxidoreductase, EC 1.17.3.2, 1.7.1.1, 1.7.1.2
   H(+) + NADH(2-) + nitrate <-> nitrite + H2O + NAD(+)  (intracellular)
   Genes: TNEU_RS01705 [Tneu_0343]

8. nitrite:acceptor oxidoreductase, EC 1.7.99.4
   nitrite + H2O + an oxidized electron acceptor <-> nitrate + AH2  (intracellular)
   Genes: TNEU_RS01705 [Tneu_0343]

9. nitrite:ferredoxin oxidoreductase, EC 1.7.7.2
   nitrite + 2 oxidized ferredoxin + H2O <-> 2 reduced ferredoxin + nitrate  (intracellular)
   Genes: TNEU_RS01705 [Tneu_0343]

10. nitrite:NADP+ oxidoreductase, EC 1.7.1.1, 1.7.1.2, 1.7.1.3
   H(+) + nitrate + NADPH <-> nitrite + H2O + NADP(+)  (intracellular)
   Genes: TNEU_RS01705 [Tneu_0343]

11. ATP:carbamate phosphotransferase, EC 2.7.2.2, 6.3.4.16
   ATP + carbamate <-> carbamoyl phosphate(2-) + ADP  (intracellular)
   Genes: TNEU_RS03235 [Tneu_0645]